# Methane metabolism - Thermosulfidibacter takaii
KEGG pathway ttk00680
Organism: Thermosulfidibacter takaii (Prokaryotes > Bacteria > Thermosulfidibacterota > Thermosulfidibacter)
The steps and any description are KEGG's general ones. This genome's genes are matched to them by orthology.
Class: Metabolism > Energy metabolism

[Serine biosynthesis, glycerate-3P => serine (module M00020, partly present)]
1) 3-Phospho-D-glycerate => 3-Phosphonooxypyruvate. 3-Phospho-D-glycerate + NAD+ <=> 3-Phosphonooxypyruvate + NADH + H+ (R01513, EC 1.1.1.95). Catalysed by D-3-phosphoglycerate dehydrogenase / 2-oxoglutarate reductase: serA (TST_0839).
2) 3-Phosphonooxypyruvate => O-Phospho-L-serine. Reaction R04173. No gene is listed for this step.
3) O-Phospho-L-serine => L-Serine. O-Phospho-L-serine + H2O <=> L-Serine + Orthophosphate (R00582, EC 3.1.3.3). Catalysed by phosphoserine phosphatase: TST_0280.

[Further reactions]
* Glycine => L-Serine. 5,10-Methylenetetrahydrofolate + Glycine + H2O <=> Tetrahydrofolate + L-Serine (R00945, EC 2.1.2.1). Catalysed by glycine hydroxymethyltransferase: glyA (TST_0529).
* 2-Phospho-D-glycerate <=> Phosphoenolpyruvate. 2-Phospho-D-glycerate <=> Phosphoenolpyruvate + H2O (R00658, EC 4.2.1.11). Catalysed by enolase 1/2/3: eno (TST_0055).
* Oxaloacetate => (S)-Malate. (S)-Malate + NAD+ <=> Oxaloacetate + NADH + H+ (R00342, EC 1.1.1.37). Catalysed by malate dehydrogenase: mdh (TST_0784).
* Coenzyme M 7-mercaptoheptanoylthreonine-phosphate heterodisulfide => Coenzyme B + Coenzyme M. Coenzyme B + Coenzyme M + 2 Oxidized ferredoxin <=> Coenzyme M 7-mercaptoheptanoylthreonine-phosphate heterodisulfide + 2 Reduced ferredoxin + 2 H+ (R11931, EC 1.8.7.3). Catalysed by heterodisulfide reductase subunit A2: TST_1522, TST_1520; heterodisulfide reductase subunit B2: hdrB (TST_1519); heterodisulfide reductase subunit C2: hdrC (TST_1518).
* Coenzyme M 7-mercaptoheptanoylthreonine-phosphate heterodisulfide => Coenzyme B + Coenzyme M. Coenzyme B + Coenzyme M + 2 Coenzyme F420 + 2 Reduced ferredoxin + 2 H+ <=> Coenzyme M 7-mercaptoheptanoylthreonine-phosphate heterodisulfide + 2 Reduced coenzyme F420 + 2 Oxidized ferredoxin (R11928, EC 1.8.98.4). Catalysed by heterodisulfide reductase subunit A2: TST_1522, TST_1520; heterodisulfide reductase subunit B2: hdrB; heterodisulfide reductase subunit C2: hdrC.
* Coenzyme M 7-mercaptoheptanoylthreonine-phosphate heterodisulfide => Coenzyme B + Coenzyme M. Coenzyme B + Coenzyme M + 2 Reduced ferredoxin + 2 H+ <=> Coenzyme M 7-mercaptoheptanoylthreonine-phosphate heterodisulfide + 2 Oxidized ferredoxin + 2 Hydrogen (R11943, EC 1.8.98.5). Catalysed by heterodisulfide reductase subunit A2: TST_1522, TST_1520; heterodisulfide reductase subunit B2: hdrB; heterodisulfide reductase subunit C2: hdrC; F420-non-reducing hydrogenase iron-sulfur subunit: TST_1523, TST_1521.
* Coenzyme M 7-mercaptoheptanoylthreonine-phosphate heterodisulfide => Coenzyme B + Coenzyme M. Coenzyme B + Coenzyme M + 2 Reduced ferredoxin + 2 CO2 + 2 H+ <=> Coenzyme M 7-mercaptoheptanoylthreonine-phosphate heterodisulfide + 2 Oxidized ferredoxin + 2 Formate (R11944, EC 1.8.98.6). Catalysed by formate dehydrogenase (coenzyme F420) beta subunit: TST_1517, TST_1524; heterodisulfide reductase subunit A2: TST_1522, TST_1520; heterodisulfide reductase subunit B2: hdrB; heterodisulfide reductase subunit C2: hdrC; F420-non-reducing hydrogenase iron-sulfur subunit: TST_1523, TST_1521.
* (2R)-3-Sulfolactate => 3-Sulfopyruvate. (2R)-3-Sulfolactate + NAD+ <=> 3-Sulfopyruvate + NADH + H+ (R07136, EC 1.1.1.37). Catalysed by malate dehydrogenase: mdh.
* Glycerone phosphate <=> D-Fructose 1,6-bisphosphate. D-Fructose 1,6-bisphosphate <=> Glycerone phosphate + D-Glyceraldehyde 3-phosphate (R01068, EC 4.1.2.13). Catalysed by fructose 1,6-bisphosphate aldolase/phosphatase: TST_0475; fructose-bisphosphate aldolase, class I: TST_0764; fructose-bisphosphate aldolase / 2-amino-3,7-dideoxy-D-threo-hept-6-ulosonate synthase: TST_1080.
* D-Fructose 1,6-bisphosphate => D-Fructose 6-phosphate. D-Fructose 1,6-bisphosphate + H2O <=> D-Fructose 6-phosphate + Orthophosphate (R00762, EC 3.1.3.11). Catalysed by fructose 1,6-bisphosphate aldolase/phosphatase: TST_0475.
* D-Fructose 6-phosphate => D-Fructose 1,6-bisphosphate. ATP + D-Fructose 6-phosphate <=> ADP + D-Fructose 1,6-bisphosphate (R00756, EC 2.7.1.11). Catalysed by 6-phosphofructokinase 2: fruK (TST_0592).
* CO2 <=> CO. CO + H2O + 2 Oxidized ferredoxin <=> CO2 + 2 Reduced ferredoxin + 2 H+ (R07157, EC 1.2.7.4). Catalysed by anaerobic carbon-monoxide dehydrogenase iron sulfur subunit: TST_0011.
* L-Serine => 5,10-Methylenetetrahydromethanopterin. L-Serine + 5,6,7,8-Tetrahydromethanopterin <=> 5,10-Methylenetetrahydromethanopterin + Glycine + H2O (R09099, EC 2.1.2.1). Catalysed by glycine hydroxymethyltransferase: glyA.
* 2-Phospho-D-glycerate <=> 3-Phospho-D-glycerate (R01518, EC 5.4.2.12). Catalysed by 2,3-bisphosphoglycerate-independent phosphoglycerate mutase: TST_0305, TST_0566, TST_0828.
* Formate => CO2. Formate + Coenzyme F420 <=> CO2 + Reduced coenzyme F420 (R10797, EC 1.17.98.3). Catalysed by formate dehydrogenase (coenzyme F420) beta subunit: TST_1517, TST_1524.
* Acetyl-CoA => Pyruvate. 2 Reduced ferredoxin + Acetyl-CoA + CO2 + 2 H+ <=> 2 Oxidized ferredoxin + Pyruvate + CoA (R01196, EC 1.2.7.1). Catalysed by pyruvate ferredoxin oxidoreductase alpha subunit: TST_0018, TST_1001, TST_1073; pyruvate ferredoxin oxidoreductase beta subunit: TST_0019, TST_1074, TST_1002; pyruvate ferredoxin oxidoreductase delta subunit: porD (TST_0017); pyruvate ferredoxin oxidoreductase gamma subunit: TST_0016, TST_0766.
* Pyruvate => Phosphoenolpyruvate. ATP + Pyruvate + H2O <=> AMP + Phosphoenolpyruvate + Orthophosphate (R00199, EC 2.7.9.2). Catalysed by pyruvate, water dikinase: pps (TST_0302).
